Pathway: cAMP signaling pathway - Moschus berezovskii (Chinese forest musk deer)
KEGG pathway mbez04024
Organism: Moschus berezovskii (Chinese forest musk deer) (Eukaryotes > Animals > Mammals > Artiodactyla)
Derived from the reference map by orthology, which does not show that the pathway is active here.
Class: Environmental Information Processing > Signal transduction

Interactions and regulation (reference wiring, genes placed by orthology)
- Key: -> activation, -| inhibition, => induced expression, =| repressed expression, --- binding, -+- dissociation, ..> indirect effect, -/- lost interaction, ... state change.
- Prostaglandin I2 -> ADRB1 group (ADRB1, ADRB2, DRD1, DRD5, ADORA2A, HTR4, HTR6, PTGER2, ADCYAP1R1, CRHR1, CRHR2, LHCGR, TSHR, MC2R, GLP1R, GPR119, GIPR, NPR1)
- ADRB1 group -> GNAS/129561531 [GNAS]
- GNAS/129561531 [GNAS] -> ADCY1 group (ADCY1, ADCY2, ADCY3, ADCY4, ADCY5, ADCY6, ADCY7, ADCY8, ADCY9)
- ADCY1 group -> 3',5'-Cyclic AMP
- 3',5'-Cyclic AMP -> HCN2/HCN4; CNGA1 group (CNGA1, CNGA2, CNGA3, CNGA4, CNGB1, CNGB3); RAPGEF3/RAPGEF4; PRKACB/PRKACA; POPDC1/POPDC2/POPDC3
- RAPGEF3/RAPGEF4 -> RRAS/RRAS2; MAPK8/MAPK9/MAPK10; RAP1A/RAP1B/129541434 [RAP1A]
- RRAS/RRAS2 -> PLD2/PLD1; PLCE1
- PLCE1 -> Diacylglycerol; D-myo-Inositol 1,4,5-trisphosphate
- PLD2/PLD1 -> Phosphatidate
- RAP1A/RAP1B/129541434 [RAP1A] -> PLCE1; TIAM1; VAV2/VAV3/VAV1; ARAP3; AFDN; PIK3CB group (PIK3CB, PIK3CD, PIK3R3, PIK3R1, PIK3R2); BRAF; RAF1
- VAV2/VAV3/VAV1 -> RAC1 group (RAC1, RAC2, RAC3, 129539810 [RAC1], 129554914 [RAC1])
- RAC1 group -> PAK1
- TIAM1 -> RAC1 group
- ARAP3 -| RHOA/129539448 [RHOA]
- BRAF -> MAP2K1/MAP2K2 (phosphorylation)
- MAP2K1/MAP2K2 -> MAPK1/MAPK3 (phosphorylation)
- MAPK1/MAPK3 -> CREB1 group (CREB1, CREB3L4, CREB3L2, CREB3L1, CREB3, CREB3L3, CREB5) (phosphorylation)
- CREB1 group => BDNF; FOS; JUN
- RAF1 -> MAP2K1/MAP2K2 (phosphorylation)
- PIK3CB group -> AKT2/AKT1/AKT3 (indirect effect)
- PRKACB/PRKACA -> SOX9; ORAI1
- PRKACB/PRKACA -| BAD; RHOA/129539448 [RHOA]; NFATC1; GLI3; RAF1 (phosphorylation)
- PRKACB/PRKACA -> PPP1R1B; the complex of EP300/CREBBP + CREB1 group; the complex of NFKB1/RELA + NFKBIA; PPARA; RYR2; GRIN1 group (GRIN1, GRIN2A, GRIN2B, GRIN2C, GRIN2D, GRIN3B); GRIA1 group (GRIA1, GRIA2, GRIA3, GRIA4); CFTR; FXYD1; SLC9A1; ATP2B1 group (ATP2B1, ATP2B2, ATP2B4, ATP2B3); CACNA1C group (CACNA1C, CACNA1D, CACNA1F, CACNA1S); PDE3A group (PDE3A, PDE3B, PDE4B, PDE4D, PDE4A, PDE4C, PDE10A); LIPE; TNNI3 (phosphorylation)
- PPP1R1B -| PPP1CB group (PPP1CB, PPP1CC, PPP1CA, 129537845 [PPP1C])
- PPP1CB group -| CREB1 group
- GLI3 => GLI1; PTCH1; HHIP
- NFATC1 => F2R
- PPARA => ACOX1/ACOX3
- SOX9 => AMH
- RHOA/129539448 [RHOA] -> ROCK1/ROCK2
- ROCK1/ROCK2 -| PPP1R12A (phosphorylation)
- PPP1R12A -| MYL9 (dephosphorylation)
- FXYD1 --- ATP1A1 group (ATP1A1, ATP1A2, ATP1A3, ATP1B4, ATP1B2, ATP1B3, ATP1B1, 129540448 [ATP1A], 129536139 [ATP1B], 129560121 [ATP1B])
- POPDC1/POPDC2/POPDC3 --- KCNK2
- Oleoylethanolamide -> ADRB1 group
- L-Adrenaline -> ADRB1 group; ADRB2 group (ADRB2, HTR1D, HTR1F, HTR1A, HTR1B, HTR1E, CHRM1, CHRM2, DRD2, GABBR1, GABBR2, ADORA1, EDNRA, NPY1R, SSTR1, SSTR2, SSTR5, HCAR1, HCAR2, FFAR2, SUCNR1, PTGER3, OXTR, GHSR, 129547327 [FFAR2])
- ADRB2 group -> GNAI3/GNAI2/GNAI1
- GNAI3/GNAI2/GNAI1 -| ADCY1 group
- VIP -> ADRB1 group
- GCG -> ADRB1 group
- GPHA2/GPHB5 -> ADRB1 group
- L-Noradrenaline -> ADRB1 group; ADRB2 group
- CGA/TSHB -> ADRB1 group
- GIP -> ADRB1 group
- NPPA -> ADRB1 group
- CRH -> ADRB1 group
- CGA -> ADRB1 group
- ADCYAP1 -> ADRB1 group
- POMC -> ADRB1 group
- CGA/LHB -> ADRB1 group
- Serotonin -> ADRB1 group; ADRB2 group
- HCO3- -> ADCY10/129543488 [ADCY10]
- ADCY10/129543488 [ADCY10] -> 3',5'-Cyclic AMP
- Calcium cation -> ADCY10/129543488 [ADCY10]
- Dopamine -> ADRB1 group; ADRB2 group
- 3-Hydroxyoctanoate -> ADRB2 group
- 4-Aminobutanoate -> ADRB2 group
- EDN1/EDN2/EDN3 -> ADRB2 group
- (S)-Lactate -> ADRB2 group
- SST -> ADRB2 group
- Adenosine -> ADRB1 group; ADRB2 group
- Acetylcholine -> ADRB2 group
- (R)-3-Hydroxybutanoate -> ADRB2 group
- Succinate -> ADRB2 group
- Prostaglandin E2 -> ADRB1 group; ADRB2 group
- NPY -> ADRB2 group
- GHRL -> ADRB2 group
- OXT -> ADRB2 group
- Calcium cation -> CALM2 group (CALM2, CALM3, CALML6, CALM1, CALML4, 129550549 [CALM], 129551800 [CALM], 129554732 [CALM], 129555444 [CALM], 129562351 [CALM], 129563274 [CALM], 129563997 [CALM], 129564337 [CALM])
- CALM2 group -> ADCY1 group
- CAMK2B group (CAMK2B, CAMK2G, CAMK2A, CAMK2D, CAMK4) -| ADCY1 group
- CAMK2B group -| PDE3A group (phosphorylation)
- NFKB1/RELA => AMH

Genes
- ACOX1 (129544702): peroxisomal acyl-coenzyme A oxidase 1 isoform X1 [K00232; EC 1.3.3.6]
- ACOX3 (129561597): peroxisomal acyl-coenzyme A oxidase 3 isoform X1 [K00232; EC 1.3.3.6]
- PIK3CB (129547146): phosphatidylinositol 4,5-bisphosphate 3-kinase catalytic subunit beta isoform isoform X1 [K00922; EC 2.7.1.153]
- PIK3CD (129551508): phosphatidylinositol 4,5-bisphosphate 3-kinase catalytic subunit delta isoform isoform X1 [K00922; EC 2.7.1.153]
- PLD2 (129542392): phospholipase D2 isoform X1 [K01115; EC 3.1.4.4]
- PLD1 (129551706): phospholipase D1 [K01115; EC 3.1.4.4]
- 129540448: sodium/potassium-transporting ATPase subunit alpha-4 [K01539; EC 7.2.2.13]
- ATP1A1 (129540728): sodium/potassium-transporting ATPase subunit alpha-1 [K01539; EC 7.2.2.13]
- ATP1A2 (129540963): sodium/potassium-transporting ATPase subunit alpha-2 [K01539; EC 7.2.2.13]
- ATP1A3 (129547302): sodium/potassium-transporting ATPase subunit alpha-3 [K01539; EC 7.2.2.13]
- ATP1B4 (129534854): protein ATP1B4 isoform X1 [K01540]
- 129536139: sodium\/potassium-transporting ATPase subunit beta-3-like [K01540]
- ATP1B2 (129543146): sodium\/potassium-transporting ATPase subunit beta-2 [K01540]
- ATP1B3 (129547025): sodium\/potassium-transporting ATPase subunit beta-3 [K01540]
- ATP1B1 (129551593): sodium\/potassium-transporting ATPase subunit beta-1 [K01540]
- 129560121: sodium\/potassium-transporting ATPase subunit beta-3-like [K01540]
- BAD (129548816): bcl2-associated agonist of cell death [K02158]
- CALM2 (129539293): calmodulin-2 isoform X1 [K02183]
- CALM3 (129546635): calmodulin-3 [K02183]
- 129550549: calmodulin-1-like [K02183]
- CALML6 (129550970): LOW QUALITY PROTEIN: calmodulin-like protein 6 [K02183]
- 129551800: calmodulin-1-like [K02183]
- 129554732: uncharacterized protein LOC129554732 [K02183]
- 129555444: calmodulin-like [K02183]
- 129562351: calmodulin-1-like [K02183]
- CALM1 (129562550): calmodulin-1 isoform X1 [K02183]
- CALML4 (129562982): LOW QUALITY PROTEIN: calmodulin-like protein 4 [K02183]
- 129563274: calmodulin-1-like [K02183]
- 129563997: calmodulin-like [K02183]
- 129564337: calmodulin-1-like [K02183]
- NFKB1 (129562101): nuclear factor NF-kappa-B p105 subunit isoform X1 [K02580]
- PIK3R3 (129540801): phosphatidylinositol 3-kinase regulatory subunit gamma isoform X1 [K02649]
- PIK3R1 (129553207): phosphatidylinositol 3-kinase regulatory subunit alpha [K02649]
- PIK3R2 (129559156): phosphatidylinositol 3-kinase regulatory subunit beta [K02649]
- F2R (129563109): proteinase-activated receptor 1 [K03914]
- CHRM1 (129548449): muscarinic acetylcholine receptor M1 [K04129]
- CHRM2 (129552682): muscarinic acetylcholine receptor M2 [K04130]
- ADRB1 (129555333): beta-1 adrenergic receptor [K04141]
- ADRB2 (129558283): beta-2 adrenergic receptor [K04142]
- DRD1 (129563245): D(1A) dopamine receptor [K04144]
- DRD2 (129553768): D(2) dopamine receptor [K04145]
- HTR1D (129537701): 5-hydroxytryptamine receptor 1 [K04153]
- HTR1F (129550327): 5-hydroxytryptamine receptor 1 [K04153]
- HTR1A (129553040): 5-hydroxytryptamine receptor 1 [K04153]
- HTR1B (129560915): 5-hydroxytryptamine receptor 1 [K04153]
- HTR1E (129561214): 5-hydroxytryptamine receptor 1 [K04153]
- HTR4 (129559297): 5-hydroxytryptamine receptor 4 [K04160]
- HTR6 (129538615): 5-hydroxytryptamine receptor 6 [K04162]
- EDNRA (129542275): endothelin-1 receptor [K04197]
- MC2R (129549596): melanocortin 2 receptor [K04200]
- NPY1R (129562065): neuropeptide Y receptor type 1 [K04204]
- SSTR1 (129550148): somatostatin receptor 1 [K04217]
- SSTR2 (129538126): somatostatin receptor 2 [K04218]
- SSTR5 (129545060): somatostatin receptor 5 [K04221]
- OXTR (129548046): oxytocin receptor [K04229]
- LHCGR (129539140): lutropin-choriogonadotropic hormone receptor [K04248]
- TSHR (129562756): thyrotropin receptor [K04249]
- PTGER2 (129563200): prostaglandin E2 receptor EP2 subtype [K04259]
- PTGER3 (129540717): prostaglandin E receptor 3 [K04260]
- ADORA1 (129551794): adenosine receptor A1 isoform X1 [K04265]
- ADORA2A (129542479): adenosine receptor A2a [K04266]
- GHSR (129550954): growth hormone secretagogue receptor [K04284]
- FFAR2 (129546114): free fatty acid receptor 2 [K04328]
- 129547327: free fatty acid receptor 2 [K04328]
- PRKACB (129540637): cAMP-dependent protein kinase catalytic subunit beta isoform X1 [K04345; EC 2.7.11.11]
- PRKACA (129558401): cAMP-dependent protein kinase catalytic subunit alpha isoform X1 [K04345; EC 2.7.11.11]
- RAPGEF4 (129537653): rap guanine nucleotide exchange factor 4 isoform X1 [K04351]
- 129541434: Ras-related protein Rap-1A [K04353]
- RAP1A (129541813): ras-related protein Rap-1A [K04353]
- BDNF (129554712): brain-derived neurotrophic factor [K04355]
- BRAF (129552712): serine/threonine-protein kinase B-raf isoform X1 [K04365; EC 2.7.11.1]
- RAF1 (129547721): RAF proto-oncogene serine/threonine-protein kinase isoform X1 [K04366; EC 2.7.11.1]
- MAP2K1 (129562372): dual specificity mitogen-activated protein kinase kinase 1 isoform X1 [K04368; EC 2.7.12.2]
- MAP2K2 (129558523): dual specificity mitogen-activated protein kinase kinase 2 [K04369; EC 2.7.12.2]
- MAPK1 (129542485): mitogen-activated protein kinase 1 [K04371; EC 2.7.11.24]
- MAPK3 (129545501): mitogen-activated protein kinase 3 [K04371; EC 2.7.11.24]
- FOS (129563123): protein c-Fos [K04379]
- 129539810: ras-related C3 botulinum toxin substrate 1-like [K04392]
- RAC1 (129545763): ras-related C3 botulinum toxin substrate 1 isoform X1 [K04392]
- 129554914: ras-related C3 botulinum toxin substrate 1-like [K04392]
- PAK1 (129549029): serine/threonine-protein kinase PAK 1 [K04409; EC 2.7.11.1]
- MAPK8 (129555633): mitogen-activated protein kinase 8 isoform X1 [K04440; EC 2.7.11.24]
- MAPK9 (129559467): mitogen-activated protein kinase 9 isoform X1 [K04440; EC 2.7.11.24]
- MAPK10 (129561625): mitogen-activated protein kinase 10 [K04440; EC 2.7.11.24]
- NFATC1 (129549652): nuclear factor of activated T-cells, cytoplasmic 1 isoform X1 [K04446]
- JUN (129540610): transcription factor Jun [K04448]
- AKT2 (129546814): RAC-beta serine/threonine-protein kinase [K04456; EC 2.7.11.1]
- AKT1 (129550706): RAC-alpha serine/threonine-protein kinase [K04456; EC 2.7.11.1]
- AKT3 (129551602): RAC-gamma serine/threonine-protein kinase isoform X1 [K04456; EC 2.7.11.1]
- EP300 (129535642): histone acetyltransferase p300 [K04498; EC 2.3.1.48]
- CREBBP (129545322): CREB-binding protein [K04498; EC 2.3.1.48]
- 129539448: transforming protein RhoA-like [K04513]
- RHOA (129547838): transforming protein RhoA [K04513]
- ROCK1 (129549745): rho-associated protein kinase 1 isoform X1 [K04514; EC 2.7.11.39]
- CAMK2B (129552563): calcium/calmodulin-dependent protein kinase type II subunit beta isoform X1 [K04515; EC 2.7.11.17]
- CAMK2G (129555700): calcium/calmodulin-dependent protein kinase type II subunit gamma isoform X1 [K04515; EC 2.7.11.17]
- CAMK2A (129558512): calcium/calmodulin-dependent protein kinase type II subunit alpha [K04515; EC 2.7.11.17]
- CAMK2D (129562150): calcium/calmodulin-dependent protein kinase type II subunit delta isoform X1 [K04515; EC 2.7.11.17]
- CRHR1 (129544520): corticotropin releasing hormone receptor 1 [K04578]
- CRHR2 (129552484): corticotropin releasing hormone receptor 2 [K04579]
- GIPR (129546660): gastric inhibitory polypeptide receptor [K04580]
- GLP1R (129543263): glucagon-like peptide 1 receptor [K04581]
- ADCYAP1R1 (129552479): pituitary adenylate cyclase-activating polypeptide type I receptor [K04587]
- GABBR1 (129543401): gamma-aminobutyric acid type B receptor subunit 1 isoform X1 [K04615]
- GABBR2 (129556852): gamma-aminobutyric acid type B receptor subunit 2 isoform X1 [K04615]
- GNAI3 (129541702): guanine nucleotide-binding protein G(i) subunit alpha-3 [K04630]
- GNAI2 (129547858): guanine nucleotide-binding protein G(i) subunit alpha-2 [K04630]
- GNAI1 (129552346): guanine nucleotide-binding protein G(i) subunit alpha-1 [K04630]
- GNAS (129561499): guanine nucleotide-binding protein G(s) subunit alpha isoforms short isoform X1 [K04632]
- 129561531: neuroendocrine secretory protein 55 [K04632]
- AMH (129559599): muellerian-inhibiting factor [K04665]
- NFKBIA (129550521): NF-kappa-B inhibitor alpha [K04734]
- RELA (129548767): transcription factor p65 [K04735]
- CACNA1C (129535727): voltage-dependent L-type calcium channel subunit alpha-1C [K04850]
- CACNA1D (129547932): voltage-dependent L-type calcium channel subunit alpha-1D isoform X1 [K04851]
- CACNA1F (129564275): voltage-dependent L-type calcium channel subunit alpha-1F [K04853]
- CACNA1S (129551192): voltage-dependent L-type calcium channel subunit alpha-1S [K04857]
- KCNK2 (129551275): potassium channel subfamily K member 2 [K04913]
- CNGA1 (129562052): cyclic nucleotide gated channel alpha 1 [K04948]
- CNGA2 (129564065): cyclic nucleotide gated channel alpha 2 [K04949]
- CNGA3 (129539475): cyclic nucleotide gated channel alpha 3 [K04950]
- CNGA4 (129553842): cyclic nucleotide gated channel alpha 4 [K04951]
- CNGB1 (129547346): cyclic nucleotide gated channel beta 1 [K04952]
- CNGB3 (129560168): cyclic nucleotide gated channel beta 3 [K04953]
- HCN2 (129558671): hyperpolarization activated cyclic nucleotide-gated potassium channel 2 [K04955]
- HCN4 (129562688): hyperpolarization activated cyclic nucleotide-gated potassium channel 4 [K04957]
- RYR2 (129555843): ryanodine receptor 2 [K04962]
- CFTR (129552417): cystic fibrosis transmembrane conductance regulator isoform X1 [K05031; EC 5.6.1.6]
- GRIA1 (129559020): glutamate receptor 1 isoform X1 [K05197]
- GRIA2 (129542260): glutamate receptor 2 [K05198]
- GRIA3 (129564201): glutamate receptor 3 [K05199]
- GRIA4 (129554234): glutamate receptor 4 [K05200]
- GRIN1 (129539066): glutamate receptor ionotropic, NMDA 1 [K05208]
- GRIN2A (129545368): glutamate receptor ionotropic, NMDA 2A [K05209]
- GRIN2B (129536255): glutamate receptor ionotropic, NMDA 2B [K05210]
- GRIN2C (129538079): glutamate receptor ionotropic, NMDA 2C isoform X1 [K05211]
- GRIN2D (129546598): glutamate receptor ionotropic, NMDA 2D [K05212]
- GRIN3B (129558929): glutamate receptor ionotropic, NMDA 3B [K05214]
- EDN3 (129561471): endothelin-3 [K05227]
- POMC (129539306): pro-opiomelanocortin [K05228]
- NPY (129552081): pro-neuropeptide Y [K05232]
- SST (129550715): somatostatin [K05237]
- OXT (129555509): oxytocin-neurophysin 1 [K05243]
- TSHB (129541493): thyrotropin subunit beta [K05251]
- GHRL (129547577): ghrelin [K05254]
- CRH (129560509): corticotropin-releasing hormone [K05256]
- GIP (129538413): gastric inhibitory polypeptide [K05258]
- GCG (129537696): glucagon [K05259]
- ADCYAP1 (129549588): pituitary adenylate cyclase-activating polypeptide [K05262]
- VIP (129561222): vasoactive intestinal peptide [K05264]
- 129556575: ATP-binding cassette sub-family C member 4-like [K05673]
- AFDN (129560977): afadin isoform X1 [K05702]
- VAV2 (129539945): guanine nucleotide exchange factor VAV2 isoform X1 [K05730]
- VAV3 (129540618): guanine nucleotide exchange factor VAV3 [K05730]
- VAV1 (129559031): proto-oncogene vav [K05730]
- TIAM1 (129552725): rho guanine nucleotide exchange factor TIAM1 isoform X1 [K05731]
- SLC9A1 (129537871): sodium/hydrogen exchanger 1 [K05742]
- DRD5 (129562107): dopamine receptor D5 [K05840]
- ATP2B1 (129536950): plasma membrane calcium-transporting ATPase 1 isoform X1 [K05850; EC 7.2.2.10]
- ATP2B2 (129547733): plasma membrane calcium-transporting ATPase 2 isoform X1 [K05850; EC 7.2.2.10]
- ATP2B4 (129551784): plasma membrane calcium-transporting ATPase 4 isoform X1 [K05850; EC 7.2.2.10]
- ATP2B3 (129564298): plasma membrane calcium-transporting ATPase 3 [K05850; EC 7.2.2.10]
- ATP2A3 (129541748): sarcoplasmic/endoplasmic reticulum calcium ATPase 3 isoform X1 [K05853; EC 7.2.2.10]
- ATP2A2 (129542629): sarcoplasmic/endoplasmic reticulum calcium ATPase 2 isoform X1 [K05853; EC 7.2.2.10]
- ATP2A1 (129545483): sarcoplasmic/endoplasmic reticulum calcium ATPase 1 [K05853; EC 7.2.2.10]
- PLCE1 (129555525): 1-phosphatidylinositol 4,5-bisphosphate phosphodiesterase epsilon-1 isoform X1 [K05860; EC 3.1.4.11]
- CAMK4 (129559029): calcium/calmodulin-dependent protein kinase type IV isoform X1 [K05869; EC 2.7.11.17]
- CREB1 (129538457): cyclic AMP-responsive element-binding protein 1 isoform X1 [K05870]
- PTCH1 (129556988): protein patched homolog 1 isoform X1 [K06225]
- GLI3 (129552577): transcriptional activator GLI3 isoform X1 [K06230]
- HHIP (129542616): hedgehog interacting protein [K06231]
- 129537845: serine/threonine-protein phosphatase PP1-gamma catalytic subunit [K06269; EC 3.1.3.16]
- PPP1CB (129539892): serine/threonine-protein phosphatase PP1-beta catalytic subunit [K06269; EC 3.1.3.16]
- PPP1CC (129542802): serine/threonine-protein phosphatase PP1-gamma catalytic subunit [K06269; EC 3.1.3.16]
- PPP1CA (129548700): serine/threonine-protein phosphatase PP1-alpha catalytic subunit isoform X1 [K06269; EC 3.1.3.16]
- PPP1R12A (129536404): protein phosphatase 1 regulatory subunit 12A isoform X1 [K06270]
- LIPE (129546774): hormone-sensitive lipase isoform X1 [K07188; EC 3.1.1.79]
- PPARA (129537147): peroxisome proliferator-activated receptor alpha isoform X1 [K07294]
- RRAS (129546539): ras-related protein R-Ras [K07829]
- RRAS2 (129554492): ras-related protein R-Ras2 [K07830]
- RAP1B (129537257): ras-related protein Rap-1b [K07836]
- RAC2 (129536787): ras-related C3 botulinum toxin substrate 2 [K07860]
- RAC3 (129544591): ras-related C3 botulinum toxin substrate 3 [K07861]
- RAPGEF3 (129536287): rap guanine nucleotide exchange factor 3 isoform X1 [K08014]
- ADCY1 (129552085): adenylate cyclase type 1 [K08041; EC 4.6.1.1]
- ADCY2 (129553378): adenylate cyclase type 2 [K08042; EC 4.6.1.1]
- ADCY3 (129539229): adenylate cyclase type 3 [K08043; EC 4.6.1.1]
- ADCY4 (129562463): adenylate cyclase type 4 [K08044; EC 4.6.1.1]
- ADCY5 (129536585): adenylate cyclase type 5 [K08045; EC 4.6.1.1]
- ADCY6 (129535859): adenylate cyclase type 6 isoform X1 [K08046; EC 4.6.1.1]
- ADCY7 (129547117): adenylate cyclase type 7 isoform X1 [K08047; EC 4.6.1.1]
- ADCY8 (129560440): adenylate cyclase type 8 [K08048; EC 4.6.1.1]
- ADCY9 (129545325): adenylate cyclase type 9 [K08049; EC 4.6.1.1]
- HCAR1 (129542644): hydroxycarboxylic acid receptor 1 [K08401]
- HCAR2 (129542777): hydroxycarboxylic acid receptor 2/3 [K08402]
- GPR119 (129564229): glucose-dependent insulinotropic receptor [K08424]
- LHB (129546566): lutropin subunit beta [K08521]
- CGA (129561194): glycoprotein hormones alpha chain [K08522]
- CREB5 (129552502): cyclic AMP-responsive element-binding protein 5 isoform X1 [K09047]
- CREB3L4 (129540564): cyclic AMP-responsive element-binding protein 3-like protein 4 isoform X1 [K09048]
- CREB3L2 (129552685): cyclic AMP-responsive element-binding protein 3-like protein 2 isoform X1 [K09048]
- CREB3L1 (129554794): cyclic AMP-responsive element-binding protein 3-like protein 1 isoform X1 [K09048]
- CREB3 (129556793): cyclic AMP-responsive element-binding protein 3 isoform X1 [K09048]
- CREB3L3 (129559023): cyclic AMP-responsive element-binding protein 3-like protein 3 [K09048]
- SUCNR1 (129546522): succinate receptor 1 [K10042]
- ADCY10 (129540867): adenylate cyclase type 10 [K11265; EC 4.6.1.1]
- 129543488: adenylate cyclase type 10-like isoform X1 [K11265; EC 4.6.1.1]
- TNNI3 (129546031): troponin I, cardiac muscle [K12044]
- NPR1 (129540862): atrial natriuretic peptide receptor 1 isoform X1 [K12323; EC 4.6.1.2]
- NPPA (129551090): natriuretic peptides A [K12334]
- ARAP3 (129558724): arf-GAP with Rho-GAP domain, ANK repeat and PH domain-containing protein 3 isoform X1 [K12490]
- MYL9 (129563114): myosin regulatory light polypeptide 9 [K12755]
- PDE4B (129540691): cAMP-specific 3',5'-cyclic phosphodiesterase 4B [K13293; EC 3.1.4.53]
- PDE4D (129553421): cAMP-specific 3',5'-cyclic phosphodiesterase 4D isoform X1 [K13293; EC 3.1.4.53]
- PDE4A (129558387): cAMP-specific 3',5'-cyclic phosphodiesterase 4A isoform X1 [K13293; EC 3.1.4.53]
- PDE4C (129559157): cAMP-specific 3',5'-cyclic phosphodiesterase 4C isoform X1 [K13293; EC 3.1.4.53]
- PDE3B (129554485): cGMP-inhibited 3',5'-cyclic phosphodiesterase 3B isoform X1 [K13296; EC 3.1.4.17]
- FXYD1 (129546143): phospholemman [K13360]
- PPP1R1B (129544354): protein phosphatase 1 regulatory subunit 1B [K15494]
- ORAI1 (129542715): calcium release-activated calcium channel protein 1 isoform X1 [K16056]
- EDN1 (129543632): endothelin-1 [K16366]
- EDN2 (129541470): endothelin-2 [K16367]
- GLI1 (129537215): zinc finger protein GLI1 [K16797]
- ROCK2 (129539650): rho-associated protein kinase 2 isoform X1 [K17388; EC 2.7.11.39]
- SOX9 (129544769): transcription factor SOX-9 [K18435]
- PDE10A (129560996): cAMP and cAMP-inhibited cGMP 3',5'-cyclic phosphodiesterase 10A [K18438; EC 3.1.4.17, 3.1.4.35]
- PDE3A (129537145): cGMP-inhibited 3',5'-cyclic phosphodiesterase 3A [K19021; EC 3.1.4.17]
- POPDC1 (129560733): blood vessel epicardial substance [K21108]
- GPHA2 (129548336): glycoprotein hormone alpha-2 [K25483]
- GPHB5 (129563543): glycoprotein hormone beta-5 [K25484]
- POPDC2 (129561291): popeye domain-containing protein 2 [K26206]
- POPDC3 (129560734): popeye domain-containing protein 3 [K26207]
